AGORA2 Vibrio campbellii ATCC BAA 1116: Aminosugar metabolism
Organism: Vibrio campbellii ATCC BAA 1116
13 reactions and 17 genes.

1. N-Acetylglucosamine-6-Phosphate Deacetylase, EC 3.5.1.25
   N-acetyl-D-glucosamine 6-phosphate(2-) + H2O → Acetate + D-Glucosamine 6-phosphate  (cytosol)
   Genes: Vibrio_campbellii_ATCC_BAA_1116__.RAST.CDS.1357

2. Glucosamine-6-Phosphate Deaminase, EC 3.5.99.6
   D-Glucosamine 6-phosphate + H2O → D-Fructose 6-phosphate + Ammonium  (cytosol)
   Genes: Vibrio_campbellii_ATCC_BAA_1116__.RAST.CDS.5706

3. Glutamine-Fructose-6-Phosphate Transaminase, EC 2.6.1.16
   D-Fructose 6-phosphate + L-glutamine → D-Glucosamine 6-phosphate + L-glutamate  (cytosol)
   Genes: Vibrio_campbellii_ATCC_BAA_1116__.RAST.CDS.1837

4. Hexosaminidase, EC 3.2.1.52
   N,N-diacetylchitobiose + H2O ⇌ 2 N-acetyl-D-glucosamine  (cytosol)
   Genes: Vibrio_campbellii_ATCC_BAA_1116__.RAST.CDS.1428 or Vibrio_campbellii_ATCC_BAA_1116__.RAST.CDS.5593 or Vibrio_campbellii_ATCC_BAA_1116__.RAST.CDS.4103 or Vibrio_campbellii_ATCC_BAA_1116__.RAST.CDS.5594

5. UDP-N-Acetylglucosamine Diphosphorylase, EC 2.7.7.23
   N-Acetyl-D-glucosamine 1-phosphate + H+ + UTP → Diphosphate + UDP-N-acetyl-alpha-D-glucosamine(2-)  (cytosol)
   Genes: Vibrio_campbellii_ATCC_BAA_1116__.RAST.CDS.2224 and Vibrio_campbellii_ATCC_BAA_1116__.RAST.CDS.2224

6. UDP-N-acetylglucosamine 2-epimerase, EC 5.1.3.14
   UDP-N-acetyl-alpha-D-glucosamine(2-) ⇌ UDP-N-acetyl-D-mannosamine  (cytosol)
   Genes: Vibrio_campbellii_ATCC_BAA_1116__.RAST.CDS.1995 or Vibrio_campbellii_ATCC_BAA_1116__.RAST.CDS.1976

7. UDP-N-acetyl-D-mannosamine oxidoreductase, EC 1.1.1.336
   H2O + 2 NAD+ + UDP-N-acetyl-D-mannosamine → 3 H+ + 2 NADH + UDP-N-acetyl-D-mannosaminouronate  (cytosol)
   Genes: Vibrio_campbellii_ATCC_BAA_1116__.RAST.CDS.1975

8. UDP-N-acetyl-D-glucosamine 2-epimerase (Hydrolysis), EC 3.2.1.183, 5.1.3.14, 5.1.3.7
   H2O + UDP-N-acetyl-alpha-D-glucosamine(2-) ⇌ N-acetyl-D-mannosamine + H+ + UDP  (cytosol)
   Genes: Vibrio_campbellii_ATCC_BAA_1116__.RAST.CDS.1976 or Vibrio_campbellii_ATCC_BAA_1116__.RAST.CDS.1995

9. N-acetylneuraminate synthase, EC 2.5.1.56, 4.1.3.19
   N-acetyl-D-mannosamine + H2O + Phosphoenolpyruvate → N-acetylneuraminate + phosphate  (cytosol)
   Genes: Vibrio_campbellii_ATCC_BAA_1116__.RAST.CDS.1996

10. CMP Sialic Acid Synthase, EC 2.7.7.43
   N-acetylneuraminate + CTP → CMP-N-acetyl-beta-neuraminate(2-) + Diphosphate  (cytosol)
   Genes: Vibrio_campbellii_ATCC_BAA_1116__.RAST.CDS.1989

11. UDP-N-Acetylglucosamine 4-Epimerase, EC 5.1.3.7
   UDP-N-acetyl-alpha-D-glucosamine(2-) ⇌ UDP-N-acetyl-D-galactosamine(2-)  (cytosol)
   Genes: Vibrio_campbellii_ATCC_BAA_1116__.RAST.CDS.2923 or Vibrio_campbellii_ATCC_BAA_1116__.RAST.CDS.4598

12. UDP-N-acetylglucosamine acyltransferase, EC 2.3.1.129
   (R)-3-Hydroxytetradecanoyl-[acyl-carrier protein] + UDP-N-acetyl-alpha-D-glucosamine(2-) ⇌ acyl carrier protein + UDP-3-O-(3-hydroxytetradecanoyl)-N-acetylglucosamine  (cytosol)
   Genes: Vibrio_campbellii_ATCC_BAA_1116__.RAST.CDS.3025

13. UDP-N-acetylglucosamine 1-carboxyvinyltransferase (EC 2.5.1.7)
   Phosphoenolpyruvate + UDP-N-acetyl-alpha-D-glucosamine(2-) ⇌ phosphate + UDP-N-acetyl-3-O-(1-carboxyvinyl)-D-glucosamine  (cytosol)
   Genes: Vibrio_campbellii_ATCC_BAA_1116__.RAST.CDS.2639